L-phenylalanine degradation in Morchella conica CCBAS932

Class: Amino-acid degradation. Proteins placed by automatic annotation (unreviewed entries).

Sub-pathway: acetoacetate and fumarate from L-phenylalanine
Step 6 of 6: fumarylacetoacetase (EC 3.7.1.2). Genes: P167DRAFT_560572 (A0A3N4KFX7)
  4-fumarylacetoacetate + H2O = acetoacetate + fumarate + H(+) [RHEA:10244]

Not placed at a step:
Other members. Genes: P167DRAFT_539328 (A0A3N4KJA1), P167DRAFT_531360 (A0A3N4L8P9)
